Corynebacterium-Pseudopelargi (paromita98/RECONSTRUCTION-OF-GENOME-SCALE-METABOLIC-MODEL): L-methionine biosynthesis II (plants)
Organism: Corynebacterium pseudopelargi
19 reactions and 4 genes.

- ATP + L-Homoserine => H+ + ADP + O-Phospho-L-homoserine in the cytosol. ATP:L-homoserine O-phosphotransferase (EC 2.7.1.39), encoded by NZ_CP033898_1_1463990_1463091. KEGG R01771; MetaNetX MNXR100737.
- O-Phospho-L-homoserine + Selenocysteine => Phosphate + Selenocystathionine in the cytosol. O-phosphorylhomoserine:selenocysteine Se-(3-amino-3-carboxypropyl)transferase (EC 2.5.1.48), encoded by NZ_CP033898_1_538565_539707.
- H2O + Selenocystathionine => Pyruvate + NH3 + Selenohomocysteine in the cytosol. Selenocystathionine L-homocysteine-lyase (deaminating) (EC 4.4.1.13, 4.4.1.6, 4.4.1.8), no gene assigned. KEGG R04941; MetaNetX MNXR104316.
- H2O + L-Cystine <=> Pyruvate + NH3 + Thiocysteine in the cytosol. L-Cystine L-Cysteine-lyase (deaminating) (EC 4.4.1.1, 4.2.1.15), encoded by NZ_CP033898_1_538592_539713. KEGG R02408; MetaNetX MNXR96943.
- 5-Methyltetrahydropteroyltri-L-glutamate + Selenohomocysteine <=> Tetrahydropteroyltri-L-glutamate + Selenomethionine in the cytosol. 5-methyltetrahydropteroyltri-L-glutamate:L-selenohomocysteine Se-methyltransferase (EC 2.1.1.13), encoded by NZ_CP033898_1_1194821_1198399.
- Selenocysteine + O-Acetylhomoserine <=> H+ + Acetate + Selenocystathionine in the cytosol. O-Acetylhomoserine succinate-lyase (adding cysteine) (EC 2.5.1.48), encoded by NZ_CP033898_1_538565_539707.
- O-Acetyl-L-homoserine + L-Cysteine <=> H+ + Acetate + Cystathionine in the cytosol. O-Acetyl-L-homoserine succinate-lyase (adding cysteine) (EC 2.5.1.48), encoded by NZ_CP033898_1_538565_539707.
- H2O + Cystathionine => Pyruvate + NH3 + Homocysteine in the cytosol. Cystathionine L-homocysteine-lyase (deaminating) (EC 4.4.1.13, 4.4.1.6, 4.4.1.8), no gene assigned.
- Homocysteine + 5-Methyltetrahydropteroyltri-L-glutamate => L-Methionine + Tetrahydropteroyltri-L-glutamate in the cytosol. 5-Methyltetrahydropteroyltri-L-glutamate:L-homocysteine S-methyltransferase (EC 2.1.1.14), no gene assigned. KEGG R04405; MetaNetX MNXR101555.
- H2S + O-Succinyl-L-homoserine <=> Succinate + Homocysteine in the cytosol. O4-succinyl-L-homoserine:hydrogen sulfide S-(3-amino-3-carboxypropyl)transferase (EC 2.5.1.48), encoded by NZ_CP033898_1_538565_539707. KEGG R01288; MetaNetX MNXR104382.
- H+ + Succinate + Cystathionine <=> L-Cysteine + O-Succinyl-L-homoserine in the cytosol. O-Succinyl-L-homoserine succinate-lyase (adding cysteine) (EC 2.5.1.48), encoded by NZ_CP033898_1_538565_539707. KEGG R02508; MetaNetX MNXR107552.
- H2O + L-Cysteine => H+ + Pyruvate + NH3 + H2S in the cytosol. L-Cysteine hydrogen-sulfide-lyase (deaminating; pyruvate-forming) (EC 4.4.1.1, 4.2.1.15), encoded by NZ_CP033898_1_538592_539713. KEGG R00782; MetaNetX MNXR96994.
- L-Cysteine + O-Succinyl-L-homoserine <=> H+ + Succinate + (2R)-2-azaniumyl-4-{[(2R)-2-azaniumyl-2-carboxylatoethyl]sulfanyl}butanoate in the cytosol. O-Succinyl-L-homoserine succinate-lyase (adding cysteine) (EC 2.5.1.48), encoded by NZ_CP033898_1_538565_539707.
- Selenocysteine + O-Succinylhomoserine <=> H+ + Succinate + Selenocystathionine in the cytosol. O4-succinyl-L-homoserine:L-selenocysteine Se-(3-amino-3-carboxypropyl)transferase (EC 2.5.1.48), encoded by NZ_CP033898_1_538565_539707.
- Selenocysteine + O-Phosphorylhomoserine <=> Phosphate + H+ + Selenocystathionine in the cytosol. O-phosphorylhomoserine:selenocysteine Se-(3-amino-3-carboxypropyl)transferase (EC 2.5.1.48), encoded by NZ_CP033898_1_538565_539707. KEGG R04944; MetaNetX MNXR109239.
- H2O + (2R)-2-azaniumyl-4-{[(2R)-2-azaniumyl-2-carboxylatoethyl]sulfanyl}butanoate => Pyruvate + NH3 + Homocysteine in the cytosol. L-cystathionine L-homocysteine-lyase (deaminating; pyruvate-forming) (EC 4.4.1.13, 4.4.1.6, 4.4.1.8), no gene assigned.
- MTTL + O-Succinyl-L-homoserine => H+ + L-Methionine + Succinate in the cytosol. O-succinylhomoserine lyase (methanethiol) (EC 2.5.1.48), encoded by NZ_CP033898_1_538565_539707.
- H2O + H+ + S-Alkyl-L-cysteine => Pyruvate + NH3 + Alkyl thiol in the cytosol. S-Alkyl-L-cysteine alkylthiol-lyase (deaminating) (EC 4.4.1.13, 4.4.1.6, 4.4.1.8), no gene assigned. KEGG R02953; MetaNetX MNXR107849.
- H2O + H+ + S-Aryl-L-cysteine => Pyruvate + NH3 + RSH in the cytosol. RS-CH2-CH(NH3+)COO- thiol-lyase (deaminating) (EC 4.4.1.13, 4.4.1.6, 4.4.1.8), no gene assigned. KEGG R03528; MetaNetX MNXR108231.

Genes: NZ_CP033898_1_538592_539713, NZ_CP033898_1_1463990_1463091, NZ_CP033898_1_538565_539707, NZ_CP033898_1_1194821_1198399